Pathway: Lysine degradation - Virgibacillus salidurans
KEGG pathway vik00310
Organism: Virgibacillus salidurans (Prokaryotes > Bacteria > Bacilli > Virgibacillus)
Derived from the reference map by orthology, which does not show that the pathway is active here.
Class: Metabolism > Amino acid metabolism

Reactions
5-Oxopentanoate <=> Glutarate. 5-Oxopentanoate + NAD+ + H2O <=> Glutarate + NADH + H+ (R02401, EC 1.2.1.20). Catalysed by succinate-semialdehyde dehydrogenase / glutarate-semialdehyde dehydrogenase: KFZ58_05095, KFZ58_06235.
(S)-2-Hydroxyglutarate => 2-Oxoglutarate. (S)-2-Hydroxyglutarate + Quinone <=> 2-Oxoglutarate + Hydroquinone (R12217, EC 1.1.5.13). Catalysed by (S)-2-hydroxyglutarate dehydrogenase: lhgO (KFZ58_14270).
Acetoacetyl-CoA => Acetyl-CoA. 2 Acetyl-CoA <=> CoA + Acetoacetyl-CoA (R00238, EC 2.3.1.9). Catalysed by acetyl-CoA C-acetyltransferase: KFZ58_13895, KFZ58_14060, KFZ58_16860.
[Dihydrolipoyllysine-residue succinyltransferase] S-glutaryldihydrolipoyllysine => Glutaryl-CoA. Glutaryl-CoA + Enzyme N6-(dihydrolipoyl)lysine <=> CoA + [Dihydrolipoyllysine-residue succinyltransferase] S-glutaryldihydrolipoyllysine (R02571, EC 2.3.1.61). Catalysed by 2-oxoglutarate dehydrogenase E2 component (dihydrolipoamide succinyltransferase): odhB (KFZ58_06525).
Enzyme N6-(dihydrolipoyl)lysine => Enzyme N6-(lipoyl)lysine. Enzyme N6-(dihydrolipoyl)lysine + NAD+ <=> Enzyme N6-(lipoyl)lysine + NADH + H+ (R07618, EC 1.8.1.4). Catalysed by dihydrolipoyl dehydrogenase: lpdA (KFZ58_08115), lpdA (KFZ58_10090).
D-Lysine <=> 6-Amino-2-oxohexanoate. D-Lysine + 2-Oxo acid <=> 6-Amino-2-oxohexanoate + D-Amino acid (R02851, EC 2.6.1.21). Catalysed by D-alanine transaminase: dat (KFZ58_06255), dat (KFZ58_06485).
4-Trimethylammoniobutanal => 4-Trimethylammoniobutanoate. 4-Trimethylammoniobutanal + NAD+ + H2O <=> 4-Trimethylammoniobutanoate + NADH + H+ (R03283, EC 1.2.1.3). Catalysed by aldehyde dehydrogenase (NAD+): KFZ58_06045, KFZ58_10030, KFZ58_13080, KFZ58_13320.
